EIF5A hypusination in Momordica charantia

Class: Protein modification. Proteins placed by automatic annotation (unreviewed entries).

Member: deoxyhypusine monooxygenase (EC 1.14.99.29). Genes: LOC111023477 (A0A6J1DQT9)
  [eIF5A protein]-deoxyhypusine + AH2 + O2 = [eIF5A protein]-hypusine + A + H2O [RHEA:14101]
